Upstream protein: Wnt3a
Organism: Rattus norvegicus (translated from human by orthology)
Modification: phosphorylation
Evidence: text mining, prediction, high-throughput screens or automatic expansion of pathway diagrams; not curated as such by hand; the effect may be indirect

Proteins and sites reported downstream:
- Ctnnb1: Ser33 [REACH; PMID 30968157]; Ser37 [REACH; PMID 22640743, 30968157]; Ser675 [REACH; PMID 21108734, 24535659]
- Ctnnd1: Ser268 [REACH, Sparser; PMID 24412065]; Ser269 [REACH, Sparser; PMID 24412065]
- Gsk3b: Ser9 [REACH, Sparser; PMID 16914735, 23273980]
- Prkd1: Ser744 [BEL-Large-Corpus; PMID 15886323]